A KEGG organism pathway
Organism: Salinimonas sediminis (Prokaryotes > Bacteria > other Gammaproteobacteria > Salinimonas)
Genes are placed on KEGG's reference pathway by orthology. The organism may not use every step.

Reactions:
* Phenylpyruvate <=> L-Phenylalanine. L-Phenylalanine + 2-Oxoglutarate <=> Phenylpyruvate + L-Glutamate (R00694, EC 2.6.1.1, 2.6.1.9). Catalysed by aspartate aminotransferase: D0Y50_08435; histidinol-phosphate aminotransferase: D0Y50_12570, D0Y50_15800.
* Phenylpyruvate => 2-Hydroxyphenylacetate. Phenylpyruvate + Oxygen <=> 2-Hydroxyphenylacetate + CO2 (R01372, EC 1.13.11.27). Catalysed by 4-hydroxyphenylpyruvate dioxygenase: hppD (D0Y50_05105).
* D-Phenylalanine <=> Phenylpyruvate. D-Phenylalanine + 2-Oxoglutarate <=> Phenylpyruvate + D-Glutamate (R01582, EC 2.6.1.21). Catalysed by D-alanine transaminase: D0Y50_08340.
* 2-Phenylacetamide => Phenylacetic acid. 2-Phenylacetamide + H2O <=> Phenylacetic acid + Ammonia (R02540, EC 3.5.1.4). Catalysed by amidase: D0Y50_00830.
* L-Phenylalanine => N-Acetyl-L-phenylalanine. Acetyl-CoA + L-Phenylalanine <=> CoA + N-Acetyl-L-phenylalanine (R00693, EC 2.3.1.53). Catalysed by L-phenylalanine/L-methionine N-acetyltransferase: D0Y50_08000.
* L-Phenylalanine => 2-Phenylacetamide. L-Phenylalanine + Oxygen <=> 2-Phenylacetamide + CO2 (R00698, EC 1.11.1.21). Catalysed by catalase-peroxidase: katG (D0Y50_03675).
* L-Phenylalanine => L-Tyrosine. Tetrahydrobiopterin + L-Phenylalanine + Oxygen <=> Dihydrobiopterin + L-Tyrosine + H2O (R01795, EC 1.14.16.1). Catalysed by phenylalanine-4-hydroxylase: D0Y50_05095.

Name of this pathway: Phenylalanine metabolism - Salinimonas sediminis
KEGG pathway salm00360
Class: Metabolism > Amino acid metabolism
